Propanoate degradation in Shewanella halifaxensis HAW-EB4

Class: Organic acid metabolism. Proteins placed by automatic annotation (unreviewed entries).

Member: aconitate hydratase (EC 4.2.1.3); 2-methylisocitrate dehydratase (EC 4.2.1.99). Genes: Shal_0482 (B0TR85)
  citrate = D-threo-isocitrate [RHEA:10336]
  (2S,3R)-3-hydroxybutane-1,2,3-tricarboxylate = 2-methyl-cis-aconitate + H2O [RHEA:17941]
Member: methylisocitrate lyase (EC 4.1.3.30). Genes: prpB (Shal_1961, B0TSE5)
  (2S,3R)-3-hydroxybutane-1,2,3-tricarboxylate = pyruvate + succinate [RHEA:16809]
